Pathway: Acarbose and validamycin biosynthesis - Vibrio japonicus
KEGG pathway vjp00525
Organism: Vibrio japonicus (Prokaryotes > Bacteria > other Gammaproteobacteria > Vibrio)
Genes are placed on KEGG's reference pathway by orthology. The organism may not use every step.
Class: Metabolism > Biosynthesis of other secondary metabolites

## Reactions
* D-Glucose 1-phosphate => dTDP-glucose. dTTP + D-Glucose 1-phosphate <=> Diphosphate + dTDP-glucose (R02328, EC 2.7.7.24). Catalysed by glucose-1-phosphate thymidylyltransferase: rfbA (NP165_09985).
* dTDP-glucose => dTDP-4-oxo-6-deoxy-D-glucose. dTDP-glucose <=> dTDP-4-oxo-6-deoxy-D-glucose + H2O (R06513, EC 4.2.1.46). Catalysed by dTDP-glucose 4,6-dehydratase: rfbB (NP165_09960).
